DNA damage response > homologous recombination repair (HR) > Smc5-Smc6 complex > NSE2-SMC5-SMC6 subcomplex > SUMO-ligase component HYP2/NSE2
Tripterygium wilfordii, MapMan bin assignment (PLAZA 5.0)

Identifier: 14.3.6.1.3
Parent bin: DNA damage response > homologous recombination repair (HR) > Smc5-Smc6 complex > NSE2-SMC5-SMC6 subcomplex

Genes assigned to this bin (1):
- TWI38G0530
